Organism: Suttonella ornithocola. Proteins placed by automatic annotation (unreviewed entries).

Member: long-chain-acyl-CoA dehydrogenase (EC 1.3.8.8); medium-chain acyl-CoA dehydrogenase (EC 1.3.8.7). Genes: NCTC13337_02081 (A0A380MWH5)
  a long-chain 2,3-saturated fatty acyl-CoA + oxidized [electron-transfer flavoprotein] + H(+) = a long-chain (2E)-enoyl-CoA + reduced [electron-transfer flavoprotein] [RHEA:17721]
  a medium-chain 2,3-saturated fatty acyl-CoA + oxidized [electron-transfer flavoprotein] + H(+) = a medium-chain (2E)-enoyl-CoA + reduced [electron-transfer flavoprotein] [RHEA:14477]
Member: 3-hydroxyacyl-CoA dehydrogenase (EC 1.1.1.35). Genes: fadJ (NCTC13337_01790, A0A380MUL2), NCTC13337_02083 (A0A380MYE6)
  a (3S)-3-hydroxyacyl-CoA + NAD(+) = a 3-oxoacyl-CoA + NADH + H(+) [RHEA:22432]

Pathway: fatty acid beta-oxidation (lipid metabolism) in Suttonella ornithocola.
